A KEGG organism pathway
Organism: Caenorhabditis remanei (nematode) (Eukaryotes > Animals > other Ecdysozoa > Nematodes)
The steps and any description are KEGG's general ones. This genome's genes are matched to them by orthology.

Interactions and regulation (reference wiring, genes placed by orthology):
Key: -> activation, -| inhibition, => induced expression, =| repressed expression, --- binding, -+- dissociation, ..> indirect effect, -/- lost interaction, ... state change.
GCK72_008714 [YKT6] -> GCK72_012881 [VTI1]
GCK72_013502 [BET1] -> the complex of GCK72_022250 [SEC22] + GCK72_023296 [GOSR2]/GCK72_017772 [GOSR2]
GCK72_022250 [SEC22] -> the complex of GCK72_000327 [USE1] + GCK72_017969 [STX18]

Genes:
GCK72_008789: hypothetical protein [K04560]
GCK72_024411: hypothetical protein [K08486]
GCK72_001522: hypothetical protein [K08486]
GCK72_025795: hypothetical protein [K08486]
GCK72_008536: hypothetical protein [K08489]
GCK72_017969: hypothetical protein [K08492]
GCK72_012881: hypothetical protein [K08493]
GCK72_008702: hypothetical protein [K08495]
GCK72_023296: hypothetical protein [K08496]
GCK72_017772: hypothetical protein [K08496]
GCK72_024045: hypothetical protein [K08498]
GCK72_013502: hypothetical protein [K08504]
GCK72_000327: hypothetical protein [K08507]
GCK72_009337: hypothetical protein [K08509]
GCK72_013134: hypothetical protein [K08512]
GCK72_013138: hypothetical protein [K08512]
GCK72_013139: hypothetical protein [K08512]
GCK72_015389: hypothetical protein [K08512]
GCK72_009773: hypothetical protein [K08514]
GCK72_008714: hypothetical protein [K08516]
GCK72_022250: hypothetical protein [K08517]

This pathway is SNARE interactions in vesicular transport - Caenorhabditis remanei (nematode).
KEGG pathway crq04130
Class: Genetic Information Processing > Folding, sorting and degradation
